Clusters of the STRING functional association network
Organism: Caenorhabditis elegans
Each line gives the genes, then the name.

dars-1, iars-2, rars-2, prx-10, tars-1, sars-1, rars-1, aars-2, mars-1, yars-2, iars-1, lars-1, kars-1, ears-2, gars-1, hars-1, pars-1, pars-2, yars-1, Y105E8A.20, qars-1, fars-2, nars-2, wars-1, ears-1, lars-2 -> Aminoacyl-tRNA synthetase
dars-1, tars-1, sars-1, rars-1, mars-1, iars-1, lars-1, kars-1, gars-1, hars-1, pars-1, yars-1, Y105E8A.20, qars-1, wars-1, ears-1 -> Cytosolic tRNA aminoacylation
dars-1, rars-1, mars-1, iars-1, lars-1, kars-1, pars-1, yars-1, Y105E8A.20, qars-1, ears-1 -> Cytosolic tRNA aminoacylation
rars-1, mars-1, iars-1, lars-1, kars-1, qars-1 -> Selenoamino acid metabolism
tars-1, sars-1, gars-1, hars-1, wars-1 -> Anticodon-binding, and Tryptophan-tRNA ligase
rars-2, yars-2, ears-2, pars-2, fars-2, nars-2, lars-2 -> Mitochondrial tRNA aminoacylation
B0280.9, krr-1, rha-2, let-716, C16C10.2, C27F2.4, pqn-20, C48B6.2, lpd-2, E02H1.1, tag-151, F13H8.2, utp-20, F27C1.6, F28B3.10, F28B3.6, wdr-46, F30A10.9, nol-10, F49D11.10, nath-10, F55F8.3, byn-1, H20J04.4, K05C4.5, nol-56, M28.5, ddx-52, T01B7.5, trcs-2, fib-1, T02H6.1, T10B5.3, T20B12.3, T23D8.3, T26G10.1, nol-58, riok-2, Y23H5B.5, Y39A1A.14, Y41C4A.9, Y45F10D.7, Y46E12BL.2, nol-14, Y49F6B.2, nol-6, Y53C12B.1, pno-1, Y54E10BR.4, Y61A9LA.10, Y73E7A.2, Y75B8A.7, ZC434.4, ZK1127.5, toe-1, ZK430.7, riok-3, ZK795.3 -> Small-subunit processome, and Preribosome, small subunit precursor
B0280.9, krr-1, rha-2, let-716, C16C10.2, pqn-20, C48B6.2, lpd-2, F13H8.2, utp-20, F27C1.6, F28B3.10, F28B3.6, wdr-46, F30A10.9, nol-10, F49D11.10, nath-10, F55F8.3, byn-1, H20J04.4, K05C4.5, nol-56, M28.5, ddx-52, T01B7.5, trcs-2, fib-1, T02H6.1, T10B5.3, T20B12.3, T26G10.1, nol-58, Y23H5B.5, Y39A1A.14, Y41C4A.9, Y45F10D.7, nol-14, Y49F6B.2, nol-6, Y53C12B.1, Y61A9LA.10, Y73E7A.2, Y75B8A.7, ZC434.4, ZK1127.5, toe-1, ZK430.7, ZK795.3 -> Small-subunit processome, and Protein of unknown function DUF1757
B0280.9, krr-1, let-716, C16C10.2, pqn-20, C48B6.2, lpd-2, F13H8.2, utp-20, F27C1.6, F28B3.10, F28B3.6, wdr-46, F30A10.9, nol-10, F49D11.10, nath-10, F55F8.3, byn-1, K05C4.5, nol-56, M28.5, trcs-2, fib-1, T02H6.1, T10B5.3, T20B12.3, nol-58, Y23H5B.5, Y39A1A.14, Y45F10D.7, nol-14, Y49F6B.2, nol-6, Y53C12B.1, Y61A9LA.10, Y73E7A.2, Y75B8A.7, ZC434.4, ZK1127.5, toe-1, ZK430.7, ZK795.3 -> Small-subunit processome, and Protein of unknown function DUF1757
B0280.9, krr-1, let-716, C16C10.2, C48B6.2, lpd-2, F13H8.2, utp-20, F27C1.6, wdr-46, F30A10.9, nol-10, F49D11.10, nath-10, F55F8.3, byn-1, K05C4.5, nol-56, M28.5, fib-1, T02H6.1, T10B5.3, T20B12.3, nol-58, Y23H5B.5, Y39A1A.14, Y45F10D.7, nol-14, nol-6, Y53C12B.1, Y61A9LA.10, Y73E7A.2, Y75B8A.7, ZC434.4, ZK1127.5, toe-1, ZK430.7, ZK795.3 -> Small-subunit processome, and Positive regulation of transcription by RNA polymerase I
B0280.9, krr-1, let-716, lpd-2, F13H8.2, utp-20, F27C1.6, wdr-46, nol-10, F49D11.10, nath-10, F55F8.3, byn-1, K05C4.5, nol-56, M28.5, fib-1, T02H6.1, T10B5.3, T20B12.3, nol-58, Y23H5B.5, Y45F10D.7, nol-14, nol-6, Y53C12B.1, Y61A9LA.10, Y73E7A.2, Y75B8A.7, ZC434.4, ZK1127.5, toe-1, ZK795.3 -> Small-subunit processome, and Positive regulation of transcription by RNA polymerase I
B0280.9, krr-1, let-716, lpd-2, F13H8.2, utp-20, F27C1.6, wdr-46, nol-10, nath-10, F55F8.3, byn-1, T20B12.3, Y45F10D.7, nol-14, nol-6, Y53C12B.1, Y61A9LA.10, Y73E7A.2, Y75B8A.7, ZC434.4, ZK1127.5, toe-1, ZK795.3 -> Small-subunit processome, and CURI complex
B0280.9, krr-1, let-716, F13H8.2, utp-20, wdr-46, nath-10, F55F8.3, byn-1, T20B12.3, Y45F10D.7, nol-14, Y53C12B.1, Y75B8A.7, toe-1, ZK795.3 -> Small-subunit processome
krr-1, let-716, wdr-46, nath-10, F55F8.3, byn-1, nol-14 -> Small-subunit processome, and Preribosome, small subunit precursor
B0280.9, F13H8.2, T20B12.3, Y45F10D.7, Y53C12B.1, Y75B8A.7, ZK795.3 -> Pwp2p-containing subcomplex of 90S preribosome, and Mpp10 complex
nol-56, M28.5, fib-1, T02H6.1, nol-58 -> Box C/D RNP complex
C16C10.2, C48B6.2, F30A10.9, Y39A1A.14, ZK430.7 -> Mixed, incl. Ribosomal protein S4/S9, and rRNA-processing protein Fcf1/Utp23
rha-2, H20J04.4, ddx-52, T01B7.5, T26G10.1 -> Sas10/Utp3/C1D, and RNA helicase, DEAD-box type, Q motif
E02H1.1, tag-151, T23D8.3, riok-2, Y54E10BR.4 -> Preribosome, small subunit precursor
B0511.6, rpl-24.2, pro-2, rrbs-1, C16A3.4, C16A3.6, C18A3.3, C24H12.4, C37H5.5, C43E11.9, eif-6, rrp-1, C53H9.2, F10E7.5, F10E7.6, rbm-34, F23B12.7, F44G4.1, F44G4.2, F53E10.6, F53F4.11, F55F8.2, wdr-12, H06I04.3, JC8.2, nst-1, lpd-6, K12H4.3, rbm-28, lpd-7, pro-1, nifk-1, T06E6.1, nog-1, ngp-1, rbd-1, T25G3.3, nol-2, W07E6.2, W08E12.7, W09C5.1, pro-3, Y39B6A.33, Y48A6C.4, Y48B6A.1, Y54E10A.10, Y54H5A.1, Y56A3A.18, ddx-27, Y94H6A.5, ZK512.2, ZK546.14, puf-12 -> Ribosomal large subunit biogenesis, and Circularly permuted (CP)-type guanine nucleotide-binding (G) domain
B0511.6, rpl-24.2, pro-2, rrbs-1, C16A3.6, C18A3.3, C24H12.4, C37H5.5, C43E11.9, rrp-1, F10E7.5, F10E7.6, rbm-34, F23B12.7, F44G4.1, F44G4.2, F53E10.6, F53F4.11, F55F8.2, wdr-12, H06I04.3, JC8.2, nst-1, lpd-6, K12H4.3, rbm-28, lpd-7, nifk-1, T06E6.1, nog-1, ngp-1, rbd-1, nol-2, W09C5.1, Y39B6A.33, Y48B6A.1, Y54E10A.10, Y54H5A.1, Y56A3A.18, ddx-27, Y94H6A.5, ZK546.14, puf-12 -> Ribosomal large subunit biogenesis, and CBF/Mak21 family
B0511.6, rpl-24.2, pro-2, rrbs-1, C16A3.6, C18A3.3, C37H5.5, C43E11.9, rrp-1, F10E7.5, F10E7.6, F44G4.1, F44G4.2, F53E10.6, F53F4.11, wdr-12, H06I04.3, nst-1, lpd-6, K12H4.3, lpd-7, nifk-1, T06E6.1, nog-1, ngp-1, nol-2, W09C5.1, Y39B6A.33, Y48B6A.1, Y54E10A.10, Y56A3A.18, ZK546.14 -> Preribosome, large subunit precursor, and Ribosomal large subunit biogenesis
B0511.6, rpl-24.2, pro-2, rrbs-1, C16A3.6, C18A3.3, C37H5.5, C43E11.9, rrp-1, F10E7.5, F10E7.6, F44G4.1, F53F4.11, wdr-12, nst-1, K12H4.3, lpd-7, nifk-1, T06E6.1, nog-1, ngp-1, nol-2, W09C5.1, Y48B6A.1, Y54E10A.10, Y56A3A.18 -> Preribosome, large subunit precursor, and Maturation of LSU-rRNA
B0511.6, pro-2, C16A3.6, C18A3.3, C37H5.5, C43E11.9, rrp-1, F10E7.6, F44G4.1, F53F4.11, wdr-12, K12H4.3, lpd-7, nifk-1, T06E6.1, nol-2, Y48B6A.1 -> Preribosome, large subunit precursor, and Maturation of LSU-rRNA
B0511.6, C18A3.3, C43E11.9, rrp-1, F53F4.11, wdr-12, K12H4.3, lpd-7, nifk-1, T06E6.1, nol-2, Y48B6A.1 -> Preribosome, large subunit precursor, and Negative regulation of cellular response to heat
C18A3.3, C43E11.9, rrp-1, K12H4.3, nol-2 -> Mixed, incl. PUA domain superfamily, and Negative regulation of cellular response to heat
rpl-24.2, nst-1, nog-1, ngp-1, W09C5.1 -> GTP-binding protein, orthogonal bundle domain superfamily, and Ribosomal protein S8e
C24H12.4, rbm-34, F23B12.7, rbm-28, ddx-27 -> CBF/Mak21 family, and RNA helicase, DEAD-box type, Q motif
C16A3.4, eif-6, C53H9.2, T25G3.3, W08E12.7 -> Ribosome localization, and ZN622/Rei1/Reh1, zinc finger C2H2-type
C34E10.10, F54C9.9, F57B10.8, F58B3.4, Y23H5B.6, Y52E8A.1 -> Mixed, incl. Endonucleolytic cleavage in ITS1 to separate SSU-rRNA from 5.8S rRNA and LSU-rRNA from tricistronic rRNA transcript (SSU-rRNA, 5.8S rRNA, LSU-rRNA), and NUC153 domain
B0024.11, B0041.8, tag-124, hoe-1, F36A2.2, trm-2A, R74.7, W02A11.1, W02B12.10, pus-1, wdr-4, Y37E11B.5, Y48G8AL.5, Y54E5B.2, Y71F9AL.1, trm-1, ZK858.7 -> Mixed, incl. tRNA methyltransferase complex, and Pseudouridine synthase activity
B0041.8, F36A2.2, trm-2A, W02A11.1, W02B12.10, pus-1, wdr-4, Y37E11B.5, Y71F9AL.1, trm-1, ZK858.7 -> Mixed, incl. tRNA methyltransferase complex, and tRNA (guanine-N2-)-methyltransferase activity
W02A11.1, W02B12.10, pus-1, wdr-4, trm-1, ZK858.7 -> tRNA methyltransferase complex, and Met-10+ like-protein
nola-3, K01G5.5, Y48A5A.1, Y48A6B.3, Y66H1A.4 -> Box H/ACA RNP complex
exos-4.1, dis-3, C08F8.2, crn-3, crn-5, skih-2, F02E9.10, F29A7.6, exos-7, exos-9, exos-8, F41G3.6, disl-2, pqn-39, exos-3, K07A12.4, pelo-1, mtr-4, ttc-37, exos-1, Y51H7C.7, exos-4.2, exos-2 -> mRNA decay by 3 to 5 exoribonuclease, and Exosome (RNase complex)
exos-4.1, dis-3, C08F8.2, crn-3, crn-5, F29A7.6, exos-7, exos-9, exos-8, F41G3.6, disl-2, pqn-39, exos-3, mtr-4, exos-1, Y51H7C.7, exos-4.2, exos-2 -> Exosome (RNase complex), and rRNA-processing arch domain
exos-4.1, dis-3, crn-3, crn-5, exos-7, exos-9, exos-8, exos-3, mtr-4, exos-1, Y51H7C.7, exos-4.2, exos-2 -> Nuclear exosome (RNase complex)
exos-4.1, crn-5, exos-7, exos-9, exos-3, exos-1, exos-2 -> U4 snRNA 3-end processing
skih-2, F02E9.10, K07A12.4, pelo-1, ttc-37 -> Ski complex, and eRF1 domain 2
K11D2.5, nsun-4, alkb-1, metl-2, nsun-5 -> rRNA (cytosine) methyltransferase activity, and DNA demethylation
